Organism: Flagellimonas sediminis. Proteins placed by automatic annotation (unreviewed entries).

Sub-pathway: glutaryl-CoA from L-lysine
Step 6 of 6: dihydrolipoyllysine-residue succinyltransferase (EC 2.3.1.61). Genes: odhB (GTK07_07710, A0A6I5L0A3)
  N(6)-[(R)-dihydrolipoyl]-L-lysyl-[protein] + succinyl-CoA = N(6)-[(R)-S(8)-succinyldihydrolipoyl]-L-lysyl-[protein] + CoA [RHEA:15213]

Pathway: L-lysine degradation via saccharopine pathway (amino-acid degradation) in Flagellimonas sediminis.
